Starch and sucrose metabolism in Haemonchus contortus
Subsystem of Haecon_GEMv0.0 (haecon-GEM), a genome-scale metabolic model of Haemonchus contortus. It holds 29 reactions and 13 genes.

1. UDP-glucose:NAD+ 6-oxidoreductase, EC 1.1.1.22
   H2O + 2 NAD+ + UDP-glucose -> 3 H+ + 2 NADH + UDP-glucuronate  (cytosol)
   Genes: V3C99_003269
   Evidence: PMID 9737970, 9850599

2. alpha,alpha-trehalose glucohydrolase, EC 3.2.1.28
   H2O + trehalose -> 2 glucose  (extracellular)
   Genes: V3C99_014400
   Evidence: PMID 5125320, 8222277, 8773341, 9427547

3. MAR09727, EC 2.4.1.11
   UDP-glucose -> H+ + UDP + glycogen  (cytosol)
   Genes: V3C99_011042 or V3C99_017456

4. MAR05401, EC 2.4.1.1
   glycogenin G7 + 7 Pi -> 7 glucose-1-phosphate + glycogenin  (cytosol)
   Genes: V3C99_015469
   Evidence: PMID 12133002, 4475632, 5810070

5. 3-phospho-D-glyceroyl-phosphate:alpha-D-glucose-1-phosphate 6-phosphotransferase, EC 2.7.1.106
   1,3-bisphospho-D-glycerate + glucose-1-phosphate -> 3-phospho-D-glycerate + glucose-1,6-bisphosphate  (cytosol)
   Genes: V3C99_000120

6. UDP-alpha-D-glucose:glycogenin alpha-D-glucosyltransferase, EC 2.4.1.186
   glycogenin + 8 UDP-glucose -> glycogenin G8 + 8 H+ + 8 UDP  (cytosol)
   Genes: V3C99_019036
   Evidence: PMID 12133002, 4475632, 5810070

7. MAR05396, EC 2.4.1.11
   glycogenin G8 + 3 UDP-glucose -> glycogenin G11 + 3 H+ + 3 UDP  (cytosol)
   Genes: V3C99_011042 or V3C99_019036
   Evidence: PMID 12133002, 4475632, 5810070

8. MAR05397, EC 2.4.1.18
   glycogenin G11 -> glycogenin G4G7  (cytosol)
   Genes: V3C99_010495
   Evidence: PMID 12133002, 4475632, 5810070

9. MAR05398, EC 2.4.1.1
   glycogenin G4G7 + 3 Pi -> 3 glucose-1-phosphate + glycogenin G4G4  (cytosol)
   Genes: V3C99_015469
   Evidence: PMID 12133002, 4475632, 5810070

10. MAR08568, EC 3.2.1.1
   H2O + maltodecaose -> fructose + maltononaose  (cytosol)
   Genes: V3C99_016097

11. MAR08570, EC 3.2.1.1
   2 H2O + maltononaose -> 2 fructose + maltoheptaose  (cytosol)
   Genes: V3C99_016097

12. MAR08572, EC 3.2.1.1
   H2O + maltoheptaose -> fructose + maltohexaose  (cytosol)
   Genes: V3C99_016097

13. MAR08574, EC 3.2.1.1
   H2O + maltohexaose -> fructose + maltopentaose  (cytosol)
   Genes: V3C99_016097

14. MAR08576, EC 3.2.1.1
   H2O + maltopentaose -> fructose + maltotetraose  (cytosol)
   Genes: V3C99_016097

15. MAR08578, EC 3.2.1.1
   H2O + maltotetraose -> fructose + maltotriose  (cytosol)
   Genes: V3C99_016097

16. MAR08591, EC 3.2.1.20
   H2O + maltotriose -> glucose + maltose  (cytosol)
   Genes: V3C99_013909

17. MAR08582, EC 3.2.1.1
   H2O + maltose -> 2 fructose  (cytosol)
   Genes: V3C99_016097

18. maltose glucohydrolase, EC 3.2.1.20
   H2O + maltose -> 2 glucose  (cytosol)
   Genes: V3C99_013909

19. MAR08580, EC 3.2.1.1
   H2O + maltotriose -> fructose + maltose  (cytosol)
   Genes: V3C99_016097

20. MAR08569, EC 3.2.1.1
   H2O + maltodecaose -> glucose + maltononaose  (extracellular)
   Genes: V3C99_016097

21. MAR08571, EC 3.2.1.1
   2 H2O + maltononaose -> 2 glucose + maltoheptaose  (extracellular)
   Genes: V3C99_016097

22. MAR08573, EC 3.2.1.1
   H2O + maltoheptaose -> glucose + maltohexaose  (extracellular)
   Genes: V3C99_016097

23. MAR08575, EC 3.2.1.1
   H2O + maltohexaose -> glucose + maltopentaose  (extracellular)
   Genes: V3C99_016097

24. MAR08577, EC 3.2.1.1
   H2O + maltopentaose -> glucose + maltotetraose  (extracellular)
   Genes: V3C99_016097

25. MAR08579, EC 3.2.1.1
   H2O + maltotetraose -> glucose + maltotriose  (extracellular)
   Genes: V3C99_016097

26. MAR08581, EC 3.2.1.1
   H2O + maltotriose -> glucose + maltose  (extracellular)
   Genes: V3C99_016097

27. maltose glucohydrolase, EC 3.2.1.20
   H2O + maltose -> 2 glucose  (extracellular)
   Genes: V3C99_010295 or V3C99_013909
   Evidence: PMID 1885588, 2141837, 3128290, 6362728, 7358666

28. Alpha-Amylase, Extracellular (Glygn2 -> Glygn4), EC 3.2.1.1
   8 H2O + glycogenin G4G7 -> 8 glucose + Glycogen, Structure 4 (Glycogenin-1,6-{2[1,4-Glc], [1,4-Glc]})  (extracellular)
   Genes: (V3C99_004581 and V3C99_011790) or V3C99_016097

29. Alpha, Alpha-Trehalase, EC 3.2.1.28
   H2O + trehalose -> 2 glucose  (cytosol)
   Genes: V3C99_014400